A KEGG organism pathway
Organism: Triticum urartu (red wild einkorn wheat) (Eukaryotes > Plants > Monocots > Grass family)
Genes are placed on KEGG's reference pathway by orthology. The organism may not use every step.

Interactions and regulation (reference wiring, genes placed by orthology):
  Key: -> activation, -| inhibition, => induced expression, =| repressed expression, --- binding, -+- dissociation, ..> indirect effect, -/- lost interaction, ... state change.
  RAPTOR1 --- TOR
  TOR --- LOC147974456
  the complex of RAPTOR1 + TOR + LOC147974456 -| the complex of 125529344 [ULK2] + 125539203 [ATG13]/125550902 [ATG13] + 125516322 [ATG11] + 125540104 [ATG101] (phosphorylation)
  the complex of RAPTOR1 + TOR + LOC147974456 -> TAP46
  TAP46 -> LOC125511042 group (LOC125511042, LOC125512454, LOC125522307, LOC147972015, LOC147976601)
  LOC125511042 group -| the complex of 125529344 [ULK2] + 125539203 [ATG13]/125550902 [ATG13] + 125516322 [ATG11] + 125540104 [ATG101] (dephosphorylation)
  125529344 [ULK2] -> 125539203 [ATG13]/125550902 [ATG13]
  125539203 [ATG13]/125550902 [ATG13] --- 125540104 [ATG101]; 125516322 [ATG11]
  125516322 [ATG11] --- 125540104 [ATG101]
  VPS34 -> 1-Phosphatidyl-D-myo-inositol (phosphorylation)
  ATG10 -> 125514887 [ATG12]/125523980 [ATG12]/125523988 [ATG12]
  125515403 [ATG5] group (125515403 [ATG5], 125515404 [ATG5], 125515605 [ATG5], 125515614 [ATG5]) --- 125514887 [ATG12]/125523980 [ATG12]/125523988 [ATG12]
  125510581 [ATG16L1] --- the complex of 125514887 [ATG12]/125523980 [ATG12]/125523988 [ATG12] + 125515403 [ATG5] group
  the complex of 125510581 [ATG16L1] + 125514887 [ATG12]/125523980 [ATG12]/125523988 [ATG12] + 125515403 [ATG5] group -> 125508824 [GABARAP]/125536736 [GABARAP]/125539761 [GABARAP] (indirect effect)
  the complex of 125510581 [ATG16L1] + 125514887 [ATG12]/125523980 [ATG12]/125523988 [ATG12] + 125515403 [ATG5] group -> ATG3/125513888 [ATG3]
  ATG3/125513888 [ATG3] -> 125508824 [GABARAP]/125536736 [GABARAP]/125539761 [GABARAP]
  125540417 [ATG4] -> 125508824 [GABARAP]/125536736 [GABARAP]/125539761 [GABARAP]
  125540417 [ATG4] -| the complex of 125508824 [GABARAP]/125536736 [GABARAP]/125539761 [GABARAP] + Phosphatidylethanolamine
  APG7 -> 125514887 [ATG12]/125523980 [ATG12]/125523988 [ATG12]; 125508824 [GABARAP]/125536736 [GABARAP]/125539761 [GABARAP]

Genes:
  VPS34 (125507877): phosphatidylinositol 3-kinase, root isoform [K00914; EC 2.7.1.137]
  LOC125511042 (125511042): serine\/threonine-protein phosphatase PP2A-2 catalytic subunit [K04382; EC 3.1.3.16]
  LOC125512454 (125512454): serine\/threonine-protein phosphatase PP2A-3 catalytic subunit [K04382; EC 3.1.3.16]
  LOC125522307 (125522307): serine\/threonine-protein phosphatase PP2A-1 catalytic subunit [K04382; EC 3.1.3.16]
  LOC147972015 (147972015): serine/threonine-protein phosphatase 2A catalytic subunit [K04382; EC 3.1.3.16]
  LOC147976601 (147976601): serine/threonine-protein phosphatase 2A catalytic subunit [K04382; EC 3.1.3.16]
  TOR (125514516): serine/threonine-protein kinase TOR [K07203; EC 2.7.11.1]
  RAPTOR1 (125508685): regulatory associated protein of mTOR [K07204]
  LOC147974456 (147974456): target of rapamycin complex subunit LST8 [K08266]
  125529344: serine/threonine-protein kinase ATG1c-like isoform X1 [K08269; EC 2.7.11.1]
  125516322: autophagy-related protein 11 [K08330]
  125539203: autophagy-related protein 13a [K08331]
  125550902: autophagy-related protein 13b-like [K08331]
  VPS15 (125515159): serine/threonine-protein kinase VPS15 [K08333; EC 2.7.11.1]
  ATG6 (125544541): beclin-1-like protein [K08334]
  125514887: ubiquitin-like protein ATG12 isoform X1 [K08336]
  125523980: ubiquitin-like protein ATG12 isoform X1 [K08336]
  125523988: ubiquitin-like protein ATG12 isoform X1 [K08336]
  APG7 (125544198): ubiquitin-like modifier-activating enzyme atg7 [K08337]
  125515403: autophagy protein 5-like [K08339]
  125515404: autophagy protein 5-like [K08339]
  125515605: autophagy protein 5-like [K08339]
  125515614: autophagy protein 5-like [K08339]
  125508824: autophagy-related protein 8D-like [K08341]
  125536736: autophagy-related protein 8A [K08341]
  125539761: autophagy-related protein 8C [K08341]
  125540417: cysteine protease ATG4B-like isoform X1 [K08342; EC 3.4.22.-]
  125513888: autophagy-related protein 3-like [K08343]
  ATG3 (125513900): autophagy-related protein 3-like [K08343]
  TAP46 (125508629): PP2A regulatory subunit TAP46 [K17606]
  ATG10 (125538869): ubiquitin-like-conjugating enzyme ATG10 isoform X1 [K17888]
  125510581: autophagy-related protein 16 [K17890]
  125517544: autophagy-related protein 2-like [K17906]
  125518365: autophagy-related protein 2-like [K17906]
  APG9 (125552278): autophagy-related protein 9 [K17907]
  ATG18B (125515062): autophagy-related protein 18b [K17908]
  125540104: autophagy-related protein 101 [K19730]

Name of this pathway: Autophagy - other - Triticum urartu (red wild einkorn wheat)
KEGG pathway tua04136
Class: Cellular Processes > Transport and catabolism
